Pathway: Bacterial chemotaxis - Stenotrophomonas oahuensis
KEGG pathway sou02030
Organism: Stenotrophomonas oahuensis (Prokaryotes > Bacteria > other Gammaproteobacteria > Stenotrophomonas)
The steps and any description are KEGG's general ones. This genome's genes are matched to them by orthology.
Class: Cellular Processes > Cell motility

## Interactions and regulation (reference wiring, genes placed by orthology)
* PDM29_16395 [cheA]/PDM29_16430 [cheA] activates cheY/PDM29_16400 [cheY], PDM29_16340 [cheB]/PDM29_19530 [cheB] and PDM29_16665 [cheV] by phosphorylation.
* PDM29_16340 [cheB]/PDM29_19530 [cheB] activates and inhibits PDM29_00250 [mcp] group (PDM29_00250 [mcp], PDM29_01955 [mcp], PDM29_04860 [mcp], PDM29_06315 [mcp], PDM29_16355 [mcp], PDM29_16360 [mcp], PDM29_16380 [mcp], PDM29_16390 [mcp], PDM29_16710 [mcp], PDM29_19435 [mcp]) by demethylation.
* PDM29_00250 [mcp] group activates the complex of PDM29_16370 [cheW]/PDM29_16410 [cheW] + PDM29_16395 [cheA]/PDM29_16430 [cheA].
* cheY/PDM29_16400 [cheY] acts indirectly on the complex of fliN + fliM + fliG.
* The complex of fliN + fliM + fliG acts indirectly on the complex of motA/PDM29_16425 [motA] + motB/motD.
* cheD activates PDM29_00250 [mcp] group.
* PDM29_16350 [cheR]/PDM29_19535 [cheR] activates and inhibits PDM29_00250 [mcp] group by methylation.
* PDM29_16435 [cheZ] inhibits cheY/PDM29_16400 [cheY] by dephosphorylation.
* fliN inhibits cheY/PDM29_16400 [cheY] by dephosphorylation.

## Genes
* PDM29_00250: Cache 3/Cache 2 fusion domain-containing protein [K03406]
* PDM29_01955: methyl-accepting chemotaxis protein [K03406]
* PDM29_04860: methyl-accepting chemotaxis protein [K03406]
* PDM29_06315: methyl-accepting chemotaxis protein [K03406]
* PDM29_16355: methyl-accepting chemotaxis protein [K03406]
* PDM29_16360: methyl-accepting chemotaxis protein [K03406]
* PDM29_16380: methyl-accepting chemotaxis protein [K03406]
* PDM29_16390: methyl-accepting chemotaxis protein [K03406]
* PDM29_16710: methyl-accepting chemotaxis protein [K03406]
* PDM29_19435: methyl-accepting chemotaxis protein [K03406]
* PDM29_16395: chemotaxis protein CheA [K03407; EC 2.7.13.3]
* PDM29_16430: chemotaxis protein CheA [K03407; EC 2.7.13.3]
* PDM29_16370: chemotaxis protein CheW [K03408]
* PDM29_16410: chemotaxis protein CheW [K03408]
* PDM29_16400: response regulator [K03413]
* cheY (PDM29_16440): (GenBank) chemotaxis response regulator CheY [K03413]
* PDM29_16435: protein phosphatase CheZ [K03414]
* PDM29_16340: chemotaxis response regulator protein-glutamate methylesterase [K03412; EC 3.1.1.61, 3.5.1.44]
* PDM29_19530: chemotaxis protein CheB [K03412; EC 3.1.1.61, 3.5.1.44]
* PDM29_16665: chemotaxis protein [K03415]
* cheD (PDM29_16345): (GenBank) chemoreceptor glutamine deamidase CheD [K03411; EC 3.5.1.44]
* PDM29_16350: chemotaxis protein CheR [K00575; EC 2.1.1.80]
* PDM29_19535: protein-glutamate O-methyltransferase CheR [K00575; EC 2.1.1.80]
* fliG (PDM29_16530): (GenBank) flagellar motor switch protein FliG [K02410]
* fliM (PDM29_16500): (GenBank) flagellar motor switch protein FliM [K02416]
* fliN (PDM29_16495): (GenBank) flagellar motor switch protein FliN [K02417]
* motA (PDM29_10000): (GenBank) flagellar motor stator protein MotA [K02556]
* PDM29_16425: flagellar motor protein [K02556]
* motB (PDM29_09995): (GenBank) flagellar motor protein MotB [K02557]
* motD (PDM29_16420): (GenBank) flagellar motor protein MotD [K02557]
